A KEGG organism pathway
Organism: Mycoplasmopsis bovigenitalium (Prokaryotes > Bacteria > Mycoplasmatota > Mycoplasmopsis)
Derived from the reference map by orthology, which does not show that the pathway is active here.

Reaction sequence 1
(1) UDP-glucose <=> UDP-alpha-D-galactose (R00291, EC 5.1.3.2). Catalysed by UDP-glucose 4-epimerase: MBVG596_0050.
(2) UDP-alpha-D-galactose <=> UDP-alpha-D-galactofuranose (R00505, EC 5.4.99.9). Catalysed by UDP-galactopyranose mutase: MBVG596_0051.

Further reactions
D-Glucose 1-phosphate <=> UDP-glucose. UTP + D-Glucose 1-phosphate <=> Diphosphate + UDP-glucose (R00289, EC 2.7.7.9). Catalysed by UTP--glucose-1-phosphate uridylyltransferase: MBVG596_0542.
D-Glucose 1-phosphate <=> alpha-D-Glucose 6-phosphate (R00959, EC 5.4.2.2). Catalysed by phosphoglucomutase: MBVG596_0220.

Name of this pathway: Galactose metabolism - Mycoplasmopsis bovigenitalium
KEGG pathway mbov00052
Class: Metabolism > Carbohydrate metabolism

Modules complete in this genome
UDP-Galf biosynthesis, UDP-Glc => UDP-Galf (M01004)
